A KEGG organism pathway
Organism: Helicobacter suis (Prokaryotes > Bacteria > Campylobacterota > Helicobacter)
Genes are placed on KEGG's reference pathway by orthology. The organism may not use every step.

## Reaction sequence 1 (genes listed for only part of it)
Step 1: Acetyl-CoA <=> Malonyl-CoA. ATP + Acetyl-CoA + HCO3- <=> ADP + Orthophosphate + Malonyl-CoA (R00742, EC 6.4.1.2). Catalysed by acetyl-CoA carboxylase, biotin carboxylase subunit: accC (NHP194022_00280); acetyl-CoA carboxylase carboxyl transferase subunit alpha: accA (NHP194022_04830); acetyl-CoA carboxylase carboxyl transferase subunit beta: accD (NHP194022_14990); acetyl-CoA carboxylase biotin carboxyl carrier protein: accB (NHP194022_00270).
Step 2: Malonyl-CoA => Malonyl-[acyl-carrier protein]. Malonyl-CoA + Acyl-carrier protein <=> CoA + Malonyl-[acyl-carrier protein] (R01626, EC 2.3.1.39). Catalysed by [acyl-carrier-protein] S-malonyltransferase: fabD (NHP194022_04420).
Step 3: From the substrate of step 1: Acetyl-CoA => Acetyl-[acyl-carrier protein]. Reaction R01624. No gene is listed for this step.
Step 4: Acetyl-[acyl-carrier protein] + Malonyl-[acyl-carrier protein] => Acetoacetyl-[acp]. Acetyl-[acyl-carrier protein] + Malonyl-[acyl-carrier protein] <=> Acetoacetyl-[acp] + CO2 + Acyl-carrier protein (R04355, EC 2.3.1.179). Catalysed by 3-oxoacyl-[acyl-carrier-protein] synthase II: fabB (NHP194022_04820).
Alternative to steps 3-4: Acetyl-CoA + Malonyl-[acyl-carrier protein] => Acetoacetyl-[acp]. Acetyl-CoA + Malonyl-[acyl-carrier protein] <=> Acetoacetyl-[acp] + CoA + CO2 (R10707, EC 2.3.1.180). Catalysed by 3-oxoacyl-[acyl-carrier-protein] synthase III: fabH (NHP194022_08090).

## Further reactions
Acetoacetyl-[acp] <=> (3R)-3-Hydroxybutanoyl-[acyl-carrier protein]. (3R)-3-Hydroxybutanoyl-[acyl-carrier protein] + NADP+ <=> Acetoacetyl-[acp] + NADPH + H+ (R04533, EC 1.1.1.100). Catalysed by 3-oxoacyl-[acyl-carrier protein] reductase: fabG (NHP194022_04800).
(3R)-3-Hydroxybutanoyl-[acyl-carrier protein] <=> But-2-enoyl-[acyl-carrier protein]. (3R)-3-Hydroxybutanoyl-[acyl-carrier protein] <=> But-2-enoyl-[acyl-carrier protein] + H2O (R04428, EC 4.2.1.59). Catalysed by 3-hydroxyacyl-[acyl-carrier-protein] dehydratase: fabZ (NHP194022_14650).
Butyryl-[acp] + Malonyl-[acyl-carrier protein] => 3-Oxohexanoyl-[acp]. Butyryl-[acp] + Malonyl-[acyl-carrier protein] <=> 3-Oxohexanoyl-[acp] + CO2 + Acyl-carrier protein (R04952, EC 2.3.1.179). Catalysed by 3-oxoacyl-[acyl-carrier-protein] synthase II: fabB.
3-Oxohexanoyl-[acp] <=> (3R)-3-Hydroxyhexanoyl-[acyl-carrier protein]. (3R)-3-Hydroxyhexanoyl-[acyl-carrier protein] + NADP+ <=> 3-Oxohexanoyl-[acp] + NADPH + H+ (R04953, EC 1.1.1.100). Catalysed by 3-oxoacyl-[acyl-carrier protein] reductase: fabG.
(3R)-3-Hydroxyhexanoyl-[acyl-carrier protein] <=> trans-Hex-2-enoyl-[acp]. (3R)-3-Hydroxyhexanoyl-[acyl-carrier protein] <=> trans-Hex-2-enoyl-[acp] + H2O (R04954, EC 4.2.1.59). Catalysed by 3-hydroxyacyl-[acyl-carrier-protein] dehydratase: fabZ.
Hexanoyl-[acp] + Malonyl-[acyl-carrier protein] => 3-Oxooctanoyl-[acp]. Hexanoyl-[acp] + Malonyl-[acyl-carrier protein] <=> 3-Oxooctanoyl-[acp] + CO2 + Acyl-carrier protein (R04957, EC 2.3.1.179). Catalysed by 3-oxoacyl-[acyl-carrier-protein] synthase II: fabB.
3-Oxooctanoyl-[acp] <=> (3R)-3-Hydroxyoctanoyl-[acyl-carrier protein]. (3R)-3-Hydroxyoctanoyl-[acyl-carrier protein] + NADP+ <=> 3-Oxooctanoyl-[acp] + NADPH + H+ (R04536, EC 1.1.1.100). Catalysed by 3-oxoacyl-[acyl-carrier protein] reductase: fabG.
(3R)-3-Hydroxyoctanoyl-[acyl-carrier protein] <=> trans-Oct-2-enoyl-[acp]. (3R)-3-Hydroxyoctanoyl-[acyl-carrier protein] <=> trans-Oct-2-enoyl-[acp] + H2O (R04537, EC 4.2.1.59). Catalysed by 3-hydroxyacyl-[acyl-carrier-protein] dehydratase: fabZ.
Octanoyl-[acp] + Malonyl-[acyl-carrier protein] => 3-Oxodecanoyl-[acp]. Octanoyl-[acp] + Malonyl-[acyl-carrier protein] <=> 3-Oxodecanoyl-[acp] + CO2 + Acyl-carrier protein (R04960, EC 2.3.1.179). Catalysed by 3-oxoacyl-[acyl-carrier-protein] synthase II: fabB.
3-Oxodecanoyl-[acp] <=> (3R)-3-Hydroxydecanoyl-[acyl-carrier protein]. (3R)-3-Hydroxydecanoyl-[acyl-carrier protein] + NADP+ <=> 3-Oxodecanoyl-[acp] + NADPH (R04534, EC 1.1.1.100). Catalysed by 3-oxoacyl-[acyl-carrier protein] reductase: fabG.
(3R)-3-Hydroxydecanoyl-[acyl-carrier protein] <=> trans-Dec-2-enoyl-[acp]. (3R)-3-Hydroxydecanoyl-[acyl-carrier protein] <=> trans-Dec-2-enoyl-[acp] + H2O (R04535, EC 4.2.1.59). Catalysed by 3-hydroxyacyl-[acyl-carrier-protein] dehydratase: fabZ.
Decanoyl-[acp] + Malonyl-[acyl-carrier protein] => 3-Oxododecanoyl-[acp]. Decanoyl-[acp] + Malonyl-[acyl-carrier protein] <=> 3-Oxododecanoyl-[acp] + CO2 + Acyl-carrier protein (R04963, EC 2.3.1.179). Catalysed by 3-oxoacyl-[acyl-carrier-protein] synthase II: fabB.
3-Oxododecanoyl-[acp] <=> (3R)-3-Hydroxydodecanoyl-[acyl-carrier protein]. (3R)-3-Hydroxydodecanoyl-[acyl-carrier protein] + NADP+ <=> 3-Oxododecanoyl-[acp] + NADPH + H+ (R04964, EC 1.1.1.100). Catalysed by 3-oxoacyl-[acyl-carrier protein] reductase: fabG.
(3R)-3-Hydroxydodecanoyl-[acyl-carrier protein] <=> trans-Dodec-2-enoyl-[acp]. (3R)-3-Hydroxydodecanoyl-[acyl-carrier protein] <=> trans-Dodec-2-enoyl-[acp] + H2O (R04965, EC 4.2.1.59). Catalysed by 3-hydroxyacyl-[acyl-carrier-protein] dehydratase: fabZ.
Dodecanoyl-[acyl-carrier protein] + Malonyl-[acyl-carrier protein] => 3-Oxotetradecanoyl-[acp]. Dodecanoyl-[acyl-carrier protein] + Malonyl-[acyl-carrier protein] <=> 3-Oxotetradecanoyl-[acp] + CO2 + Acyl-carrier protein (R04726, EC 2.3.1.179). Catalysed by 3-oxoacyl-[acyl-carrier-protein] synthase II: fabB.
3-Oxotetradecanoyl-[acp] <=> (3R)-3-Hydroxytetradecanoyl-[acyl-carrier protein]. (3R)-3-Hydroxytetradecanoyl-[acyl-carrier protein] + NADP+ <=> 3-Oxotetradecanoyl-[acp] + NADPH + H+ (R04566, EC 1.1.1.100). Catalysed by 3-oxoacyl-[acyl-carrier protein] reductase: fabG.
(3R)-3-Hydroxytetradecanoyl-[acyl-carrier protein] <=> trans-Tetradec-2-enoyl-[acp]. (3R)-3-Hydroxytetradecanoyl-[acyl-carrier protein] <=> trans-Tetradec-2-enoyl-[acp] + H2O (R04568, EC 4.2.1.59). Catalysed by 3-hydroxyacyl-[acyl-carrier-protein] dehydratase: fabZ.
Tetradecanoyl-[acp] + Malonyl-[acyl-carrier protein] => 3-Oxohexadecanoyl-[acp]. Tetradecanoyl-[acp] + Malonyl-[acyl-carrier protein] <=> 3-Oxohexadecanoyl-[acp] + CO2 + Acyl-carrier protein (R04968, EC 2.3.1.179). Catalysed by 3-oxoacyl-[acyl-carrier-protein] synthase II: fabB.
3-Oxohexadecanoyl-[acp] <=> (3R)-3-Hydroxypalmitoyl-[acyl-carrier protein]. (3R)-3-Hydroxypalmitoyl-[acyl-carrier protein] + NADP+ <=> 3-Oxohexadecanoyl-[acp] + NADPH + H+ (R04543, EC 1.1.1.100). Catalysed by 3-oxoacyl-[acyl-carrier protein] reductase: fabG.
(3R)-3-Hydroxypalmitoyl-[acyl-carrier protein] <=> trans-Hexadec-2-enoyl-[acp]. (3R)-3-Hydroxypalmitoyl-[acyl-carrier protein] <=> trans-Hexadec-2-enoyl-[acp] + H2O (R04544, EC 4.2.1.59). Catalysed by 3-hydroxyacyl-[acyl-carrier-protein] dehydratase: fabZ.
Acyl-[acyl-carrier protein] + Malonyl-[acyl-carrier protein] => 3-Oxoacyl-[acyl-carrier protein]. Acyl-[acyl-carrier protein] + Malonyl-[acyl-carrier protein] <=> 3-Oxoacyl-[acyl-carrier protein] + CO2 + Acyl-carrier protein (R02768, EC 2.3.1.179). Catalysed by 3-oxoacyl-[acyl-carrier-protein] synthase II: fabB.
3-Oxoacyl-[acyl-carrier protein] <=> (3R)-3-Hydroxyacyl-[acyl-carrier protein]. (3R)-3-Hydroxyacyl-[acyl-carrier protein] + NADP+ <=> 3-Oxoacyl-[acyl-carrier protein] + NADPH + H+ (R02767, EC 1.1.1.100). Catalysed by 3-oxoacyl-[acyl-carrier protein] reductase: fabG.
(3R)-3-Hydroxyacyl-[acyl-carrier protein] <=> trans-2,3-Dehydroacyl-[acyl-carrier protein]. (3R)-3-Hydroxyacyl-[acyl-carrier protein] <=> trans-2,3-Dehydroacyl-[acyl-carrier protein] + H2O (R10208, EC 4.2.1.59). Catalysed by 3-hydroxyacyl-[acyl-carrier-protein] dehydratase: fabZ.
Hexadecanoyl-[acp] + Malonyl-[acyl-carrier protein] => 3-Oxostearoyl-[acp]. Hexadecanoyl-[acp] + Malonyl-[acyl-carrier protein] <=> 3-Oxostearoyl-[acp] + Acyl-carrier protein + CO2 (R07762, EC 2.3.1.179). Catalysed by 3-oxoacyl-[acyl-carrier-protein] synthase II: fabB.
3-Oxostearoyl-[acp] <=> (3R)-3-Hydroxyoctadecanoyl-[acyl-carrier protein]. 3-Oxostearoyl-[acp] + NADPH + H+ <=> (3R)-3-Hydroxyoctadecanoyl-[acyl-carrier protein] + NADP+ (R07763, EC 1.1.1.100). Catalysed by 3-oxoacyl-[acyl-carrier protein] reductase: fabG.
(3R)-3-Hydroxyoctadecanoyl-[acyl-carrier protein] <=> (2E)-Octadecenoyl-[acp]. (3R)-3-Hydroxyoctadecanoyl-[acyl-carrier protein] <=> (2E)-Octadecenoyl-[acp] + H2O (R07764, EC 2.3.1.-, 4.2.1.-). Catalysed by 3-hydroxyacyl-[acyl-carrier-protein] dehydratase: fabZ.

Name of this pathway: Fatty acid biosynthesis - Helicobacter suis
KEGG pathway hsh00061
Class: Metabolism > Lipid metabolism

## Modules complete in this genome
Fatty acid biosynthesis, initiation (M00082)
